Glutamate metabolism in Eggerthella lenta CC82BHI2
Subsystem of AGORA2 Eggerthella lenta CC82BHI2, a genome-scale metabolic model of Eggerthella lenta CC82BHI2, version 2.01. It holds 8 reactions and 16 genes.

- D-Glutamate <=> 5-Oxo-D-proline + H2O in the cytosol. D-Glutamate hydro-lyase (cyclizing), encoded by Eggerthella_lenta_CC82BHI2.CDS.320_CDS or Eggerthella_lenta_CC82BHI2.CDS.320.
- D-Glutamate <=> L-glutamate in the cytosol. glutamate racemase (EC 5.1.1.3), encoded by Eggerthella_lenta_CC82BHI2.CDS.1928 or Eggerthella_lenta_CC82BHI2.CDS.1928_CDS.
- ATP + L-glutamate + H+ <=> ADP + L-Glutamyl 1-phosphate in the cytosol. ATP:L-glutamate 1-phosphotransferase, encoded by Eggerthella_lenta_CC82BHI2.CDS.1117_CDS or Eggerthella_lenta_CC82BHI2.CDS.1117.
- ATP + L-glutamate + Ammonium => ADP + L-glutamine + H+ + phosphate in the cytosol. Glutamine Synthetase (EC 6.3.1.2), encoded by (Eggerthella_lenta_CC82BHI2.CDS.1532 or Eggerthella_lenta_CC82BHI2.CDS.1532_CDS) or (Eggerthella_lenta_CC82BHI2.CDS.1987 or Eggerthella_lenta_CC82BHI2.CDS.1987_CDS).
- 2 L-glutamate + NADP+ <=> 2-Oxoglutarate + L-glutamine + H+ + NADPH in the cytosol. L-Glutamate:NADP+ oxidoreductase (transaminating) (EC 1.4.1.13), encoded by (Eggerthella_lenta_CC82BHI2.CDS.1714 or Eggerthella_lenta_CC82BHI2.CDS.1714_CDS) and unknown gene.
- L-glutamate + H2O + NADP+ <=> 2-Oxoglutarate + H+ + NADPH + Ammonium in the cytosol. glutamate dehydrogenase (NADP) (EC 1.4.1.4), encoded by Eggerthella_lenta_CC82BHI2.CDS.1141_CDS or Eggerthella_lenta_CC82BHI2.CDS.1141.
- L-glutamate + H+ => 4-Aminobutanoate + CO2 in the cytosol. Glutamate Decarboxylase (EC 4.1.1.15), encoded by Eggerthella_lenta_CC82BHI2.CDS.2179_CDS or Eggerthella_lenta_CC82BHI2.CDS.2179.
- 1-Pyrroline-5-carboxylate + 2 H2O + NAD+ => L-glutamate + H+ + NADH in the cytosol. 1-pyrroline-5-carboxylate dehydrogenase (EC 1.5.1.12), no gene assigned.

Genes: Eggerthella_lenta_CC82BHI2.CDS.1117_CDS, Eggerthella_lenta_CC82BHI2.CDS.1117, Eggerthella_lenta_CC82BHI2.CDS.1532, Eggerthella_lenta_CC82BHI2.CDS.1532_CDS, Eggerthella_lenta_CC82BHI2.CDS.1987, Eggerthella_lenta_CC82BHI2.CDS.1987_CDS, Eggerthella_lenta_CC82BHI2.CDS.2179_CDS, Eggerthella_lenta_CC82BHI2.CDS.2179, Eggerthella_lenta_CC82BHI2.CDS.1141_CDS, Eggerthella_lenta_CC82BHI2.CDS.1141, Eggerthella_lenta_CC82BHI2.CDS.320_CDS, Eggerthella_lenta_CC82BHI2.CDS.320, Eggerthella_lenta_CC82BHI2.CDS.1714, Eggerthella_lenta_CC82BHI2.CDS.1714_CDS, Eggerthella_lenta_CC82BHI2.CDS.1928, Eggerthella_lenta_CC82BHI2.CDS.1928_CDS